Oxidative phosphorylation - Indolivaga capnocytophagoides SMU001
KEGG pathway icn00190
Organism: Indolivaga capnocytophagoides SMU001
Derived from the reference map by orthology, which does not show that the pathway is active here.
Only part of this genome's gene assignments is listed here.
Class: Metabolism > Energy metabolism

Reactions:
- Ubiquinone + NADH + H+ => Ubiquinol + NAD+. Ubiquinone + NADH + H+ + 4 H+ <=> Ubiquinol + NAD+ + 4 H+ (R11945, EC 7.1.1.2). Catalysed by NADH-quinone oxidoreductase subunit F: nuoF (DCPSUM001_05340); NADH-quinone oxidoreductase subunit H: nuoH_1 (DCPSUM001_05360), nuoH_2 (DCPSUM001_24290).

Other genes on the map:
- atpA (DCPSUM001_03020): F-type H+/Na+-transporting ATPase subunit alpha [K02111; EC 7.1.2.2, 7.2.2.1]
- atpC (DCPSUM001_03080): F-type H+-transporting ATPase subunit epsilon [K02114]
